# Predicted complex B9D1-CRYGN
Organism: Homo sapiens
Complex Portal accession: CPX-17502

Components:
1. CRYGN (Gamma-crystallin N, UniProt Q8WXF5)
2. B9D1 (B9 domain-containing protein 1, UniProt Q9UPM9)

hu.MAP: huMAP3_02483.1
Evidence: machine learning method evidence used in automatic assertion (ECO:0008004)